Organism: Parageobacillus thermantarcticus. Proteins placed by automatic annotation (unreviewed entries).

Member: D-alanine--D-alanine ligase (EC 6.3.2.4). Genes: ddl (SAMN05192569_104724, A0A1I0TQI2)
  2 D-alanine + ATP = D-alanyl-D-alanine + ADP + phosphate + H(+) [RHEA:11224]
Member: UDP-N-acetylmuramate dehydrogenase (EC 1.3.1.98). Genes: murB (SAMN05192569_101236, A0A1I0T4E0), murB (SAMN05192569_10455, A0A1I0TPV9)
  UDP-N-acetyl-alpha-D-muramate + NADP(+) = UDP-N-acetyl-3-O-(1-carboxyvinyl)-alpha-D-glucosamine + NADPH + H(+) [RHEA:12248]
Member: glutamate racemase (EC 5.1.1.3). Genes: murI (SAMN05192569_1001236, A0A1I0SHN7)
  L-glutamate = D-glutamate [RHEA:12813]
Member: UDP-N-acetylmuramoyl-L-alanine--D-glutamate ligase (EC 6.3.2.9). Genes: murD (SAMN05192569_101239, A0A1I0T446)
  UDP-N-acetyl-alpha-D-muramoyl-L-alanine + D-glutamate + ATP = UDP-N-acetyl-alpha-D-muramoyl-L-alanyl-D-glutamate + ADP + phosphate + H(+) [RHEA:16429]
Member: UDP-N-acetylglucosamine 1-carboxyvinyltransferase (EC 2.5.1.7). Genes: murA (SAMN05192569_100421, A0A1I0SS14), murA (SAMN05192569_101922, A0A1I0TBG3)
  phosphoenolpyruvate + UDP-N-acetyl-alpha-D-glucosamine = UDP-N-acetyl-3-O-(1-carboxyvinyl)-alpha-D-glucosamine + phosphate [RHEA:18681]
Member: UDP-N-acetylmuramate--L-alanine ligase (EC 6.3.2.8). Genes: murC (SAMN05192569_1001353, A0A1I0SJF2)
  UDP-N-acetyl-alpha-D-muramate + L-alanine + ATP = UDP-N-acetyl-alpha-D-muramoyl-L-alanine + ADP + phosphate + H(+) [RHEA:23372]
Member: UDP-N-acetylmuramoyl-L-alanyl-D-glutamate--2,6-diaminopimelate ligase (EC 6.3.2.13). Genes: murE (SAMN05192569_101242, A0A1I0T428)
  UDP-N-acetyl-alpha-D-muramoyl-L-alanyl-D-glutamate + meso-2,6-diaminopimelate + ATP = UDP-N-acetyl-alpha-D-muramoyl-L-alanyl-gamma-D-glutamyl-meso-2,6-diaminopimelate + ADP + phosphate + H(+) [RHEA:23676]
Member: UDP-N-acetylmuramoyl-tripeptide--D-alanyl-D-alanine ligase (EC 6.3.2.10). Genes: murF (SAMN05192569_104723, A0A1I0TQE2)
  D-alanyl-D-alanine + UDP-N-acetyl-alpha-D-muramoyl-L-alanyl-gamma-D-glutamyl-meso-2,6-diaminopimelate + ATP = UDP-N-acetyl-alpha-D-muramoyl-L-alanyl-gamma-D-glutamyl-meso-2,6-diaminopimeloyl-D-alanyl-D-alanine + ADP + phosphate + H(+) [RHEA:28374]
Member: phospho-N-acetylmuramoyl-pentapeptide-transferase (EC 2.7.8.13). Genes: mraY (SAMN05192569_101240, A0A1I0T3Y3)
  UDP-N-acetyl-alpha-D-muramoyl-L-alanyl-gamma-D-glutamyl-meso-2,6-diaminopimeloyl-D-alanyl-D-alanine + di-trans,octa-cis-undecaprenyl phosphate = di-trans,octa-cis-undecaprenyl diphospho-N-acetyl-alpha-D-muramoyl-L-alanyl-D-glutamyl-meso-2,6-diaminopimeloyl-D-alanyl-D-alanine + UMP [RHEA:28386]
Member: undecaprenyldiphospho-muramoylpentapeptide beta-N-acetylglucosaminyltransferase (EC 2.4.1.227). Genes: murG (SAMN05192569_104728, A0A1I0TQK8)
  di-trans,octa-cis-undecaprenyl diphospho-N-acetyl-alpha-D-muramoyl-L-alanyl-D-glutamyl-meso-2,6-diaminopimeloyl-D-alanyl-D-alanine + UDP-N-acetyl-alpha-D-glucosamine = di-trans,octa-cis-undecaprenyl diphospho-[N-acetyl-alpha-D-glucosaminyl-(1->4)]-N-acetyl-alpha-D-muramoyl-L-alanyl-D-glutamyl-meso-2,6-diaminopimeloyl-D-alanyl-D-alanine + UDP + H(+) [RHEA:31227]
Other members. Genes: SAMN05192569_100126 (A0A1I0SF20), SAMN05192569_100333 (A0A1I0SRT4), SAMN05192569_100820 (A0A1I0SZ34), SAMN05192569_101244 (A0A1I0T3Z5), SAMN05192569_101243 (A0A1I0T430), SAMN05192569_101616 (A0A1I0T872), SAMN05192569_103018 (A0A1I0TI24), SAMN05192569_10544 (A0A1I0TS78)

Pathway: peptidoglycan biosynthesis (cell wall biogenesis) in Parageobacillus thermantarcticus.
